Pathway: Novobiocin biosynthesis - Acinetobacter suaedae
KEGG pathway asue00401
Organism: Acinetobacter suaedae (Prokaryotes > Bacteria > other Gammaproteobacteria > Acinetobacter)
Genes are placed on KEGG's reference pathway by orthology. The organism may not use every step.
Only part of this genome's gene assignments is listed here.
Class: Metabolism > Biosynthesis of other secondary metabolites

Reactions
L-Tyrosine <=> 3-(4-Hydroxyphenyl)pyruvate. L-Tyrosine + 2-Oxoglutarate <=> 3-(4-Hydroxyphenyl)pyruvate + L-Glutamate (R00734, EC 2.6.1.1). Catalysed by aspartate aminotransferase: F2A31_05045.
